MapMan bin: RNA processing > RNA modification > N6-threonylcarbamoylation > mitochondrial tRNA threonylcarbamoyl transferase
Species: Olea europaea
Database: MapMan bin assignment (PLAZA 5.0)
Identifier: 16.5.2.3
Parent bin: RNA processing > RNA modification > N6-threonylcarbamoylation

Genes assigned to this bin (1):
- Oeu055503.2
